PI3K/AKT Signaling

Organism: Saccharomyces cerevisiae
Source: Reactome R-SCE-1257604; GO: positive regulation of phosphatidylinositol 3-kinase/protein kinase B signal transduction (GO:0051897)

Inferred computationally, by protein orthology, from the curated human pathway; names of forms and residue numbers follow that pathway's proteins.

PMID: 17604717

Part of: Intracellular signaling by second messengers
Sub-pathways:
- AKT phosphorylates targets in the cytosol
- PTEN Regulation
- AKT phosphorylates targets in the nucleus
- Negative regulation of the PI3K/AKT network

Steps, following the curated links (steps without a link are placed after those that make their inputs):

(1) PIP3 recruits AKT to the membrane
Inputs: AKT [cytosol] + PIP3 [plasma membrane]
Outputs: AKT:PIP3 [plasma membrane]
Where:
  AKT = any of Homologues of AKT1, Homologues of AKT3, AKT2 (SCH9)
  Homologues of AKT1 = any of AKT1 (SCH9), AKT1 (YPK1)
  Homologues of AKT3 = any of AKT3 (SCH9), AKT3 (YPK1)
  PIP3 = 1-phosphatidyl-1D-myo-inositol 3,4,5-trisphosphate(7-)
  AKT:PIP3 = complex of PIP3, AKT
PMID: 17914025, 12167717
Leads to: step 2

(2) mTORC2 phosphorylates AKT at S473
Inputs: ATP [cytosol] + AKT:PIP3 [plasma membrane]
Outputs: p-S-AKT:PIP3 [plasma membrane] + ADP [cytosol]
Catalysed by: mTORC2:PIP3 [plasma membrane], protein serine/threonine kinase activity (active unit: TOR2) (EC 2.7.11.-)
Where:
  p-S-AKT:PIP3 = complex of p-S-AKT, PIP3
  p-S-AKT = any of Homologues of p-S473-AKT1, p-S474-AKT2 (SCH9), Homologues of p-S472-AKT3
  Homologues of p-S473-AKT1 = any of p-S473-AKT1 (SCH9), p-S473-AKT1 (YPK1)
  p-S473-AKT1 (SCH9): with O-phospho-L-serine at 473
  p-S473-AKT1 (YPK1): with O-phospho-L-serine at 473
  p-S474-AKT2 (SCH9): with O-phospho-L-serine at 474
  Homologues of p-S472-AKT3 = any of p-S472-AKT3 (SCH9), p-S472-AKT3 (YPK1)
  p-S472-AKT3 (SCH9): with O-phospho-L-serine at 472
  p-S472-AKT3 (YPK1): with O-phospho-L-serine at 472
  mTORC2:PIP3 = complex of Homologues of PRR5, TSC11, MAPKAP1:PIP3, TOR2, LST8
  Homologues of PRR5 = any of BIT2, BIT61
  MAPKAP1:PIP3 = complex of PIP3, AVO1
PMID: 15718470, 15314020, 19303758, 15268862, 15467718, 12167717
Leads to: step 4

(3) PIP3 recruits PDPK1 to the membrane
Inputs: PIP3 [plasma membrane] + PDPK1 (PKH2) [cytosol]
Outputs: PDPK1:PIP3 [plasma membrane]
Where:
  PDPK1:PIP3 = complex of PIP3, PDPK1 (PKH2)
PMID: 9895304
Leads to: step 4

(4) AKT binds PDPK1
Inputs: p-S-AKT:PIP3 + PDPK1:PIP3
Outputs: p-S-AKT:PDPK1:PIP3
Takes place in: plasma membrane
Where:
  p-S-AKT:PDPK1:PIP3 = complex of p-S-AKT:PIP3, PDPK1:PIP3
PMID: 15718470, 12167717

(5) mTORC2 phosphorylates SGK1
Inputs: ATP + Homologues of SGK1
Outputs: ADP + Homologues of p-S422-SGK1
Takes place in: cytosol
Catalysed by: mTORC2:PIP3 [plasma membrane], protein serine/threonine kinase activity (active unit: TOR2) (EC 2.7.11.-)
Where:
  Homologues of SGK1 = any of SGK1 (SCH9), SGK1 (YPK1)
  Homologues of p-S422-SGK1 = any of p-S422-SGK1 (SCH9), p-S422-SGK1 (YPK1)
  p-S422-SGK1 (SCH9): with O-phospho-L-serine at 422
  p-S422-SGK1 (YPK1): with O-phospho-L-serine at 422
PMID: 20338997, 18925875
Leads to: step 6

(6) PDPK1 phosphorylates SGK1
Inputs: ATP + Homologues of p-S422-SGK1
Outputs: ADP + Homologues of p-T256,S422-SGK1
Takes place in: cytosol
Catalysed by: PDPK1:PIP3 [plasma membrane], protein serine/threonine kinase activity (EC 2.7.11.-)
Where:
  Homologues of p-T256,S422-SGK1 = any of p-T256,S422-SGK1 (SCH9), p-T256,S422-SGK1 (YPK1)
  p-T256,S422-SGK1 (SCH9): with O-phospho-L-serine at 422, O-phospho-L-threonine at 256
  p-T256,S422-SGK1 (YPK1): with O-phospho-L-serine at 422, O-phospho-L-threonine at 256
PMID: 10191262

(7) PDPK1 binds PIP2
Inputs: PDPK1 (PKH2) [cytosol] + PIP2 [plasma membrane]
Outputs: PDPK1:PIP2 [plasma membrane]
Where:
  PIP2 = 1-phosphatidyl-1D-myo-inositol 4,5-bisphosphate(5-)
  PDPK1:PIP2 = complex of PDPK1 (PKH2), PIP2
PMID: 9895304

Genes (sub-pathways included) (24): AVO1, BIT2, BIT61, CKA1, CKA2, CKB1, LEE1, LST8, MAF1, MGA2, MSS4, NAS6, PKH2, PPH21, PPH22, RTS1, SCH9, SPT23, TEP1, TOR2, TPD3, TSC11, YPK1, YPK3